Pathway: Citrate cycle (TCA cycle) - Scardovia inopinata
KEGG pathway sij00020
Organism: Scardovia inopinata (Prokaryotes > Bacteria > Actinomycetota > Scardovia)
Genes are placed on KEGG's reference pathway by orthology. The organism may not use every step.
Class: Metabolism > Carbohydrate metabolism

[Reactions]
* Enzyme N6-(dihydrolipoyl)lysine <=> Enzyme N6-(lipoyl)lysine. Enzyme N6-(dihydrolipoyl)lysine + NAD+ <=> Enzyme N6-(lipoyl)lysine + NADH + H+ (R07618, EC 1.8.1.4). Catalysed by dihydrolipoyl dehydrogenase: SCIP_0493.
* Succinate <=> Fumarate. Quinone + Succinate <=> Hydroquinone + Fumarate (R02164, EC 1.3.5.1). Catalysed by succinate dehydrogenase flavoprotein subunit: SCIP_0924; succinate dehydrogenase iron-sulfur subunit: SCIP_0925.
